A KEGG organism pathway
Organism: Halosquirtibacter xylanolyticus (Prokaryotes > Bacteria > Bacteroidota > Halosquirtibacter)
The steps and any description are KEGG's general ones. This genome's genes are matched to them by orthology.
Only part of this genome's gene assignments is listed here.

Genes
- ruvC (K5X82_13880): crossover junction endodeoxyribonuclease RuvC [K01159; EC 3.1.21.10]
- dnaB (K5X82_14685): replicative DNA helicase [K02314; EC 5.6.2.3]
- polA (K5X82_12050): DNA polymerase I [K02335; EC 2.7.7.7]
- dnaE (K5X82_09730): DNA polymerase III subunit alpha [K02337; EC 2.7.7.7]
- dnaN (K5X82_08550): DNA polymerase III subunit beta [K02338; EC 2.7.7.7]
- holA (K5X82_09085): DNA polymerase III subunit delta [K02340; EC 2.7.7.7]
- K5X82_10940: hypothetical protein [K02341; EC 2.7.7.7]
- ssb (K5X82_16535): single-strand DNA-binding protein [K03111]
- K5X82_02595: DNA topoisomerase 3 [K03169; EC 5.6.2.1]
- sbcD (K5X82_04390): DNA repair protein SbcD/Mre11 [K03547]
- ruvB (K5X82_11975): holliday junction DNA helicase RuvB [K03551; EC 5.6.2.4]
- recA (K5X82_06220): recombination protein RecA [K03553]
- recO (K5X82_12515): DNA repair protein RecO (recombination protein O) [K03584]
- recN (K5X82_07660): DNA repair protein RecN (Recombination protein N) [K03631]
- K5X82_04660: RecQ family ATP-dependent DNA helicase [K03654; EC 5.6.2.4]
- recG (K5X82_16350): ATP-dependent DNA helicase RecG [K03655; EC 5.6.2.4]
- priA (K5X82_14780): primosomal protein N' (replication factor Y) (superfamily II helicase) [K04066; EC 5.6.2.4]
- recJ (K5X82_15275): single-stranded-DNA-specific exonuclease [K07462; EC 3.1.-.-]

Name of this pathway: Homologous recombination - Halosquirtibacter xylanolyticus
KEGG pathway hxy03440
Class: Genetic Information Processing > Replication and repair

Homologous recombination (HR) is essential for the accurate repair of DNA double-strand breaks (DSBs), potentially lethal lesions. HR takes place in the late S-G2 phase of the cell cycle and involves the generation of a single-stranded region of DNA, followed by strand invasion, formation of a Holliday junction, DNA synthesis using the intact strand as a template, branch migration and resolution. It is investigated that RecA/Rad51 family proteins play a central role. The breast cancer susceptibility protein Brca2 and the RecQ helicase BLM (Bloom syndrome mutated) are tumor suppressors that maintain genome integrity, at least in part, through HR.
